MapMan bin: Plant reproduction > flowering > photoperiod pathway > floral promoter (CONSTANS)
Species: Arabidopsis thaliana
Database: MapMan bin assignment (MapMan store resource 532)
Identifier: 28.1.1.1
Parent bin: Plant reproduction > flowering > photoperiod pathway

Genes assigned to this bin (6):
CO COL1 COL2 COL3 COL4 COL5
